D-alanine biosynthesis in Ancrocorticia populi

Class: Amino-acid biosynthesis. Proteins placed by automatic annotation (unreviewed entries).

Sub-pathway: D-alanine from L-alanine
Step 1 of 1: alanine racemase (EC 5.1.1.1). Genes: alr (DD236_03665, A0A2V1K7P0)
  L-alanine = D-alanine [RHEA:20249]
